Organism: Pseudomonas fluorescens SBW25
Source: PFLU216595Cyc 22.5 (computationally predicted pathway/genome database)

Reaction steps:
1. H2O + a glycerophosphodiester => an alcohol + sn-glycerol 3-phosphate + H+ (EC 3.1.4.46)
   enzyme: glycerophosphodiester phosphodiesterase, encoded by PFLU_RS07730
   enzyme: glycerophosphoryl diester phosphodiesterase, encoded by PFLU_RS23470
2. an electron-transfer quinone + sn-glycerol 3-phosphate [in] => an electron-transfer quinol + glycerone phosphate [in] (EC 1.1.5.3)
   enzyme: glycerol-3-phosphate dehydrogenase, encoded by PFLU_RS05650
3. glycerol + ATP => H+ + sn-glycerol 3-phosphate + ADP (EC 2.7.1.30)
   enzyme: glycerol kinase, encoded by PFLU_RS18155, glpK (PFLU_RS05660)

Genes (5): PFLU_RS07730, PFLU_RS23470, PFLU_RS05650, PFLU_RS18155, glpK

Pathway name: glycerol and glycerophosphodiester degradation

Identifier: PWY0-381
Pathway class: Glycerol Degradation
Sub-pathways: glycerophosphodiester degradation; glycerol degradation I
Linked pathways: glycerone phosphate -> glycolysis I (from glucose 6-phosphate)
Evidence: computational
